# Valine, leucine and isoleucine biosynthesis - Agromyces marinus
KEGG pathway amau00290
Organism: Agromyces marinus (Prokaryotes > Bacteria > Actinomycetota > Agromyces)
The steps and any description are KEGG's general ones. This genome's genes are matched to them by orthology.
Only part of this genome's gene assignments is listed here.
Class: Metabolism > Amino acid metabolism

[Valine/isoleucine biosynthesis, pyruvate => valine / 2-oxobutanoate => isoleucine (module M00019, complete in this genome)]
1. Pyruvate => (S)-2-Acetolactate. (S)-2-Acetolactate + CO2 <=> 2 Pyruvate (R00226, EC 2.2.1.6). Catalysed by acetolactate synthase I/II/III large subunit: ilvB1 (DSM26151_18720); acetolactate synthase I/III small subunit: ilvH (DSM26151_18710).
2. (S)-2-Acetolactate <=> 3-Hydroxy-3-methyl-2-oxobutanoic acid (R05071, EC 1.1.1.86). Catalysed by ketol-acid reductoisomerase: ilvC (DSM26151_18700).
3. 3-Hydroxy-3-methyl-2-oxobutanoic acid <=> (R)-2,3-Dihydroxy-3-methylbutanoate. (R)-2,3-Dihydroxy-3-methylbutanoate + NADP+ <=> 3-Hydroxy-3-methyl-2-oxobutanoic acid + NADPH + H+ (R04440, EC 1.1.1.86). Catalysed by ketol-acid reductoisomerase: ilvC.
  Alternative to steps 2-3: (S)-2-Acetolactate => (R)-2,3-Dihydroxy-3-methylbutanoate. (R)-2,3-Dihydroxy-3-methylbutanoate + NADP+ <=> (S)-2-Acetolactate + NADPH + H+ (R04439, EC 1.1.1.86). Catalysed by ketol-acid reductoisomerase: ilvC.
4. (R)-2,3-Dihydroxy-3-methylbutanoate => 3-Methyl-2-oxobutanoic acid. (R)-2,3-Dihydroxy-3-methylbutanoate <=> 3-Methyl-2-oxobutanoic acid + H2O (R04441, EC 4.2.1.9). Catalysed by dihydroxy-acid dehydratase: ilvD (DSM26151_18730).
5. 3-Methyl-2-oxobutanoic acid => L-Valine. L-Valine + 2-Oxoglutarate <=> 3-Methyl-2-oxobutanoic acid + L-Glutamate (R01214, EC 2.6.1.42). Catalysed by branched-chain amino acid aminotransferase: ilvE_1 (DSM26151_18570).
6. New starting compound: 2-Oxobutanoate => (S)-2-Aceto-2-hydroxybutanoate. Pyruvate + 2-Oxobutanoate <=> (S)-2-Aceto-2-hydroxybutanoate + CO2 (R08648, EC 2.2.1.6). Catalysed by acetolactate synthase I/II/III large subunit: ilvB1; acetolactate synthase I/III small subunit: ilvH.
7. (S)-2-Aceto-2-hydroxybutanoate <=> (R)-3-Hydroxy-3-methyl-2-oxopentanoate (R05069, EC 1.1.1.86). Catalysed by ketol-acid reductoisomerase: ilvC.
8. (R)-3-Hydroxy-3-methyl-2-oxopentanoate <=> (R)-2,3-Dihydroxy-3-methylpentanoate. (R)-2,3-Dihydroxy-3-methylpentanoate + NADP+ <=> (R)-3-Hydroxy-3-methyl-2-oxopentanoate + NADPH + H+ (R05068, EC 1.1.1.86). Catalysed by ketol-acid reductoisomerase: ilvC.
9. (R)-2,3-Dihydroxy-3-methylpentanoate => (S)-3-Methyl-2-oxopentanoic acid. (R)-2,3-Dihydroxy-3-methylpentanoate <=> (S)-3-Methyl-2-oxopentanoic acid + H2O (R05070, EC 4.2.1.9). Catalysed by dihydroxy-acid dehydratase: ilvD.
10. (S)-3-Methyl-2-oxopentanoic acid => L-Isoleucine. L-Isoleucine + 2-Oxoglutarate <=> (S)-3-Methyl-2-oxopentanoic acid + L-Glutamate (R02199, EC 2.6.1.42). Catalysed by branched-chain amino acid aminotransferase: ilvE_1.

[Leucine biosynthesis, 2-oxoisovalerate => 2-oxoisocaproate (module M00432, complete in this genome)]
1. 3-Methyl-2-oxobutanoic acid + Acetyl-CoA => alpha-Isopropylmalate. alpha-Isopropylmalate + CoA <=> Acetyl-CoA + 3-Methyl-2-oxobutanoic acid + H2O (R01213, EC 2.3.3.13). Catalysed by 2-isopropylmalate synthase: leuA (DSM26151_13590).
2. alpha-Isopropylmalate <=> (2R,3S)-3-Isopropylmalate. alpha-Isopropylmalate <=> 2-Isopropylmaleate + H2O (R03968, EC 4.2.1.33). Catalysed by 3-isopropylmalate/(R)-2-methylmalate dehydratase large subunit: leuC (DSM26151_18190); 3-isopropylmalate/(R)-2-methylmalate dehydratase small subunit: leuD (DSM26151_18180). Then: (2R,3S)-3-Isopropylmalate <=> 2-Isopropylmaleate + H2O (R04001, EC 4.2.1.33). Catalysed by 3-isopropylmalate/(R)-2-methylmalate dehydratase large subunit: leuC; 3-isopropylmalate/(R)-2-methylmalate dehydratase small subunit: leuD.
3. (2R,3S)-3-Isopropylmalate => 4-Methyl-2-oxopentanoate. (2R,3S)-3-Isopropylmalate + NAD+ <=> (2S)-2-Isopropyl-3-oxosuccinate + NADH + H+ (R04426, EC 1.1.1.85). Catalysed by 3-isopropylmalate dehydrogenase: leuB (DSM26151_18580). Then: 4-Methyl-2-oxopentanoate + CO2 <=> (2S)-2-Isopropyl-3-oxosuccinate (R01652). Non-enzymatic.

[Isoleucine biosynthesis, pyruvate => 2-oxobutanoate (module M00535, partly present)]
1. Pyruvate => (R)-2-Methylmalate. Reaction R07399.
2. (R)-2-Methylmalate => 2-Methylmaleate. (R)-2-Methylmalate <=> 2-Methylmaleate + H2O (R03896, EC 4.2.1.35). Catalysed by 3-isopropylmalate/(R)-2-methylmalate dehydratase large subunit: leuC; 3-isopropylmalate/(R)-2-methylmalate dehydratase small subunit: leuD.
3. 2-Methylmaleate => D-erythro-3-Methylmalate. 2-Methylmaleate + H2O <=> D-erythro-3-Methylmalate (R03898, EC 4.2.1.35). Catalysed by 3-isopropylmalate/(R)-2-methylmalate dehydratase large subunit: leuC; 3-isopropylmalate/(R)-2-methylmalate dehydratase small subunit: leuD.
4. D-erythro-3-Methylmalate => 2-Oxobutanoate. 2-Oxobutanoate + CO2 + NADH + H+ <=> D-erythro-3-Methylmalate + NAD+ (R00994, EC 1.1.1.85). Catalysed by 3-isopropylmalate dehydrogenase: leuB.

[Further reactions]
  L-Threonine => 2-Oxobutanoate. L-Threonine <=> 2-Oxobutanoate + Ammonia (R00996, EC 4.3.1.19). Catalysed by threonine dehydratase: tdcB (DSM26151_20370).
  3-Methyl-2-oxobutanoic acid => L-Valine. L-Valine + H2O + NAD+ <=> 3-Methyl-2-oxobutanoic acid + Ammonia + NADH + H+ (R01434, EC 1.4.1.9). Catalysed by leucine dehydrogenase: ldh (DSM26151_22690).
  (S)-3-Methyl-2-oxopentanoic acid => L-Isoleucine. L-Isoleucine + NAD+ + H2O <=> (S)-3-Methyl-2-oxopentanoic acid + Ammonia + NADH + H+ (R02196, EC 1.4.1.9). Catalysed by leucine dehydrogenase: ldh.
  L-Leucine <=> 4-Methyl-2-oxopentanoate. L-Leucine + H2O + NAD+ <=> 4-Methyl-2-oxopentanoate + Ammonia + NADH + H+ (R01088, EC 1.4.1.9). Catalysed by leucine dehydrogenase: ldh.
  L-Leucine <=> 4-Methyl-2-oxopentanoate. L-Leucine + 2-Oxoglutarate <=> 4-Methyl-2-oxopentanoate + L-Glutamate (R01090, EC 2.6.1.42). Catalysed by branched-chain amino acid aminotransferase: ilvE_1.

[Modules complete in this genome]
  Valine/isoleucine biosynthesis, pyruvate => valine / 2-oxobutanoate => isoleucine (M00019)
  Isoleucine biosynthesis, threonine => 2-oxobutanoate => isoleucine (M00570)
  Leucine biosynthesis, 2-oxoisovalerate => 2-oxoisocaproate (M00432)
